L-tyrosine biosynthesis in Ustilago hordei

Class: Amino-acid biosynthesis. Proteins placed by automatic annotation (unreviewed entries).

Sub-pathway: (4-hydroxyphenyl)pyruvate from prephenate (NADP(+) route)
Step 1 of 1: prephenate dehydrogenase (NADP(+)) (EC 1.3.1.13). Genes: UHOR_06263 (I2FUW8)
  prephenate + NADP(+) = 3-(4-hydroxyphenyl)pyruvate + CO2 + NADPH [RHEA:21640]
